Ribosome 30S subunit in Gallibacterium anatis UMN179

Genome GCF_000209675.1 (Gammaproteobacteria); 21 of 21 orthologous groups present.

- RpsA, Ribosomal protein S1 (COG0539): UMN179_RS03635 (WP_013745538.1, 549 aa)
- RpsB, Ribosomal protein S2 (COG0052): UMN179_RS09410 (WP_013746649.1, 249 aa)
- RpsC, Ribosomal protein S3 (COG0092): UMN179_RS05825 (WP_013745957.1, 235 aa)
- RpsD, Ribosomal protein S4 or related protein (COG0522): UMN179_RS05735 (WP_013745941.1, 206 aa)
- RpsE, Ribosomal protein S5 (COG0098): UMN179_RS05770 (WP_013745946.1, 166 aa)
- RpsF, Ribosomal protein S6 (COG0360): UMN179_RS07620 (WP_013746288.1, 125 aa)
- RpsG, Ribosomal protein S7 (COG0049): UMN179_RS04650 (WP_013745730.1, 156 aa)
- RpsH, Ribosomal protein S8 (COG0096): UMN179_RS05785 (WP_013745949.1, 130 aa)
- RpsI, Ribosomal protein S9 (COG0103): UMN179_RS10370 (WP_013746828.1, 129 aa)
- RpsJ, Ribosomal protein S10 (COG0051): UMN179_RS05860 (WP_001181005.1, 103 aa)
- RpsK, Ribosomal protein S11 (COG0100): UMN179_RS05740 (WP_012072238.1, 129 aa)
- RpsL, Ribosomal protein S12 (COG0048): UMN179_RS04655 (WP_013745731.1, 124 aa)
- RpsM, Ribosomal protein S13 (COG0099): UMN179_RS05745 (WP_013745942.1, 118 aa)
- RpsN, Ribosomal protein S14 (COG0199): UMN179_RS05790 (WP_013745950.1, 101 aa)
- RpsO, Ribosomal protein S15P/S13E (COG0184): UMN179_RS10245 (WP_013746802.1, 89 aa)
- RpsP, Ribosomal protein S16 (COG0228): UMN179_RS07895 (WP_013746344.1, 82 aa)
- RpsQ, Ribosomal protein S17 (COG0186): UMN179_RS05810 (WP_013745954.1, 84 aa)
- RpsR, Ribosomal protein S18 (COG0238): UMN179_RS07610 (WP_005759927.1, 75 aa)
- RpsS, Ribosomal protein S19 (COG0185): UMN179_RS05835 (WP_013745959.1, 91 aa)
- RpsT, Ribosomal protein S20 (COG0268): UMN179_RS06770 (WP_013746125.1, 87 aa)
- RpsU, Ribosomal protein S21 (COG0828): UMN179_RS04560 (WP_013745715.1, 71 aa)
